EMBL GEMs Jiangella muralis DSM 45357: Glycine, serine, alanine, and threonine metabolism
Organism: Jiangella muralis DSM 45357
4 reactions and 3 genes.
The model file names no subsystems; reactions are grouped by the subsystem or pathway that their identifiers have in BiGG, VMH, KEGG or MetaCyc, so a group may be only a fragment of its pathway.

1. Glycine C acetyltransferase  irreversible, EC 2.3.1.37
   L-2-Amino-3-oxobutanoate + CoA -> Acetyl-CoA + Glycine  (cytosol)
   Genes: WP_053207991.1

2. HSDx, EC 1.1.1.3
   L-Homoserine + NAD+ <-> L-Aspartate 4-semialdehyde + H+ + NADH  (cytosol)
   Genes: WP_053203207.1

3. L-allo-Threonine Aldolase, EC 4.1.2.5
   L-Allo-threonine -> Acetaldehyde + Glycine  (cytosol)
   Genes: WP_053206132.1

4. Threonine aldolase, EC 4.1.2.5
   L-Threonine -> Acetaldehyde + Glycine  (cytosol)
   Genes: WP_053206132.1

Genes: WP_053207991.1, WP_053203207.1, WP_053206132.1